EMBL GEMs Bernardetia litoralis DSM 6794: Histidine metabolism
Organism: Bernardetia litoralis DSM 6794
15 reactions and 14 genes.
The model file names no subsystems; reactions are grouped by the subsystem or pathway that their identifiers have in BiGG, VMH, KEGG or MetaCyc, so a group may be only a fragment of its pathway.

- H2O + N-Formyl-L-glutamate -> Formate + L-Glutamate + 2 H+ in the cytosol. N-Formyl-L-glutamate amidohydrolase (EC 3.5.1.68), no gene assigned.
- L-Glutamate + 3-(Imidazol-4-yl)-2-oxopropyl phosphate -> 2-Oxoglutarate + L-Histidinol phosphate in the cytosol. Histidinol-phosphate transaminase (EC 2.6.1.9), encoded by WP_014799610.1.
- H2O + L-Histidinol phosphate -> L-Histidinol + Phosphate in the cytosol. Histidinol-phosphatase (EC 3.1.3.15), encoded by WP_014798977.1 or WP_014799385.1.
- H2O + L-Histidinol + 2 NAD+ -> 3 H+ + L-Histidine + 2 NADH in the cytosol. Histidinol dehydrogenase (EC 1.1.1.23), encoded by WP_041264119.1.
- L-Histidine -> Ammonium + Urocanate in the cytosol. Histidase r (EC 4.3.1.3), encoded by WP_014796160.1.
- H2O + Urocanate -> 4-Imidazolone-5-propanoate in the cytosol. Urocanase (EC 4.2.1.49), encoded by WP_014797178.1.
- H2O + 4-Imidazolone-5-propanoate -> H+ + N-Formimidoyl-L-glutamate in the cytosol. Imidazolonepropionase (EC 3.5.2.7), encoded by WP_014796167.1.
- H+ + H2O + N-Formimidoyl-L-glutamate -> L-Glutamate + Formamide in the cytosol. Formimidoylglutamase (EC 3.5.3.8), encoded by WP_081485490.1.
- ATP + Alpha-D-Ribose 5-phosphate <-> AMP + H+ + 5-Phospho-alpha-D-ribose 1-diphosphate in the cytosol. Phosphoribosylpyrophosphate synthetase (EC 2.7.6.1), encoded by WP_014798794.1 or WP_014799534.1.
- ATP + 5-Phospho-alpha-D-ribose 1-diphosphate -> Diphosphate + 1-(5-Phosphoribosyl)-ATP in the cytosol. ATP phosphoribosyltransferase (EC 2.4.2.17), encoded by WP_014798562.1.
- H2O + 1-(5-Phosphoribosyl)-ATP -> H+ + Diphosphate + 1-(5-Phosphoribosyl)-AMP in the cytosol. Phosphoribosyl-ATP pyrophosphatase (EC 3.6.1.31), encoded by WP_014799461.1.
- H2O + 1-(5-Phosphoribosyl)-AMP -> 1-(5-Phosphoribosyl)-5-[(5-phosphoribosylamino)methylideneamino]imidazole-4-carboxamide in the cytosol. Phosphoribosyl-AMP cyclohydrolase (EC 3.5.4.19), encoded by WP_014799461.1.
- 1-(5-Phosphoribosyl)-5-[(5-phosphoribosylamino)methylideneamino]imidazole-4-carboxamide <-> 5-[(5-phospho-1-deoxyribulos-1-ylamino)methylideneamino]-1-(5-phosphoribosyl)imidazole-4-carboxamide in the cytosol. 1-(5-phosphoribosyl)-5-[(5-phosphoribosylamino)methylideneamino)imidazole-4-carboxamide isomerase (EC 5.3.1.16), encoded by WP_014799253.1.
- L-Glutamine + 5-[(5-phospho-1-deoxyribulos-1-ylamino)methylideneamino]-1-(5-phosphoribosyl)imidazole-4-carboxamide -> 5-Amino-1-(5-Phospho-D-ribosyl)imidazole-4-carboxamide + D-erythro-1-(Imidazol-4-yl)glycerol 3-phosphate + L-Glutamate + H+ in the cytosol. Imidazole-glycerol-3-phosphate synthase (EC 4.1.3.-), encoded by WP_014799252.1.
- D-erythro-1-(Imidazol-4-yl)glycerol 3-phosphate -> H2O + 3-(Imidazol-4-yl)-2-oxopropyl phosphate in the cytosol. Imidazoleglycerol-phosphate dehydratase (EC 4.2.1.19), encoded by WP_014798977.1.